Path2Models BMID000000140318: Starch and sucrose metabolism
Organism: Brachyspira intermedia (strain ATCC 51140 / PWS/A)
19 reactions and 16 genes.
The model assigns no subsystems; reactions are grouped by the KEGG pathway of their KEGG reaction, so a group may be only a fragment of its pathway. Arrows are two-way because the pipeline did not curate directions.

1. alpha-D-Glucose 6-phosphate ketol-isomerase (MNXR35757_i), EC 5.3.1.9
   beta-D-fructofuranose 6-phosphate(2-) ⇌ alpha-D-glucose 6-phosphate(2-)  (intracellular)
   Genes: BINT_RS10665 [Bint_2162]
   KEGG R02740

2. ATP:alpha-D-glucose 6-phosphotransferase (MNXR14890_i), EC 2.7.1.1, 2.7.1.2
   H(+) + alpha-D-glucose 6-phosphate(2-) + ADP ⇌ ATP + alpha-D-glucose  (intracellular)
   Genes: BINT_RS06905 [Bint_1393]
   KEGG R01786

3. sucrose alpha-glucohydrolase (MNXR11052_i), EC 3.2.1.20, 3.2.1.21, 3.2.1.22, 3.2.1.26, 3.2.1.48
   sucrose + H2O ⇌ beta-D-fructofuranose + alpha-D-glucose  (intracellular)
   Genes: BINT_RS09510 [Bint_1924]
   KEGG R00802, R06088

4. D-Glucoside glucohydrolase (MNXR59493_i), EC 3.2.1.21
   H2O + D-glucoside ⇌ a primary alcohol + alpha-D-glucose  (intracellular)
   Genes: BINT_RS09465 [Bint_1915]
   KEGG R03527

5. beta-D-glucuronoside glucuronosohydrolase (MNXR59258_i), EC 3.2.1.31
   acceptor beta-D-glucuronoside + H2O ⇌ D-glucopyranuronate + a primary alcohol  (intracellular)
   Genes: uidA [Bint_2438]
   KEGG R01478

6. alpha-D-Glucose 6-phosphate phosphohydrolase (MNXR14892_i), EC 3.1.3.9
   H2O + alpha-D-glucose 6-phosphate(2-) ⇌ phosphate + alpha-D-glucose  (intracellular)
   Genes: BINT_RS06905 [Bint_1393]
   KEGG R01788

7. ATP:D-fructose 6-phosphotransferase (MNXR35952_i), EC 2.7.1.1, 2.7.1.4
   H(+) + ADP + beta-D-fructofuranose 6-phosphate(2-) ⇌ beta-D-fructofuranose + ATP  (intracellular)
   Genes: BINT_RS08875 [Bint_1797]
   KEGG R00760, R00867

8. Sucrose 6-phosphate fructohydrolase (MNXR57585_i), EC 3.2.1.26, 3.2.1.-
   H2O + Sucrose 6-phosphate ⇌ beta-D-fructofuranose + alpha-D-glucose 6-phosphate(2-)  (intracellular)
   Genes: BINT_RS09510 [Bint_1924]
   KEGG R03921

9. UDP-glucose:NAD+ 6-oxidoreductase (MNXR24865_i), EC 1.1.1.22
   H2O + UDP-D-glucose(2-) + 2 NAD(+) ⇌ 3 H(+) + 2 NADH(2-) + UDP-alpha-D-glucuronate(3-)  (intracellular)
   Genes: BINT_RS03805 [Bint_0767]
   KEGG R00286

10. cellobiose glucohydrolase (MNXR14507_i), EC 3.2.1.21
   H2O + cellobiose ⇌ 2 beta-D-glucose  (intracellular)
   Genes: BINT_RS09465 [Bint_1915]
   KEGG R00026

11. 1,4-beta-D-Glucan glucohydrolase (MNXR35780_i), EC 3.2.1.21
   H2O + Cellulose ⇌ beta-D-glucose + Cellulose  (intracellular)
   Genes: BINT_RS09465 [Bint_1915]
   KEGG R02887, R06077

12. alpha,alpha-Trehalose-6-phosphate phosphoglucohydrolase (MNXR55962_i), EC 3.2.1.122, 3.2.1.93
   H2O + alpha,alpha-trehalose 6-phosphate(2-) ⇌ D-glucopyranose + beta-D-glucose 6-phosphate(2-)  (intracellular)
   Genes: BINT_RS10690 [Bint_2167] or treC [Bint_1505]
   KEGG R00837, R06113

13. Maltose-6'-phosphate 6-phosphoglucohydrolase (MNXR59191_i), EC 3.2.1.122
   H2O + maltose 6'-phosphate(2-) ⇌ D-glucopyranose + beta-D-glucose 6-phosphate(2-)  (intracellular)
   Genes: BINT_RS10690 [Bint_2167]
   KEGG R00838, R06115

14. protein-Npi-phospho-L-histidine:sugar phosphotransferase (MNXR59190_i), EC 2.7.1.69
   2 H(+) + Sucrose 6-phosphate + Protein histidine ⇌ sucrose + Protein N(pi)-phospho-L-histidine  (intracellular)
   Genes: BINT_RS09515 [Bint_1925]
   KEGG R00811

15. R02780 (MNXR15148_i), EC 2.7.1.69
   2 H(+) + alpha,alpha-trehalose 6-phosphate(2-) + Protein histidine ⇌ alpha,alpha-trehalose + Protein N(pi)-phospho-L-histidine  (intracellular)
   Genes: treP [Bint_1506]
   KEGG R02780, R06229

16. CTP:alpha-D-glucose-1-phosphate cytidylyltransferase (MNXR33817_i), EC 2.7.7.33
   H(+) + diphosphate(3-) + CDP-D-glucose(2-) ⇌ H(+) + CTP(3-) + alpha-D-glucose 1-phosphate(2-)  (intracellular)
   Genes: BINT_RS07135 [Bint_1443]
   KEGG R00956

17. ATP:alpha-D-glucose-1-phosphate adenylyltransferase (MNXR33815_i), EC 2.7.7.27
   H(+) + ATP + alpha-D-glucose 1-phosphate(2-) ⇌ diphosphate(3-) + ADP-D-glucose  (intracellular)
   Genes: BINT_RS09475 [Bint_1917]
   KEGG R00948

18. ADP-glucose:1,4-alpha-D-glucan 4-alpha-D-glucosyltransferase (MNXR59368_i), EC 2.4.1.21
   linear maltodextrin + ADP ⇌ ADP-D-glucose + linear maltodextrin  (intracellular)
   Genes: BINT_RS05770 [Bint_1158] or glgA [Bint_1922]
   KEGG R02421, R06049

19. 1,4-alpha-D-Glucan:orthophosphate alpha-D-glucosyltransferase (MNXR59323_i), EC 2.4.1.1
   linear maltodextrin + alpha-D-glucose 1-phosphate(2-) ⇌ starch + phosphate  (intracellular)
   Genes: glgP [Bint_2272]
   KEGG R02111, R06185

Genes: BINT_RS10665, BINT_RS06905, uidA, BINT_RS03805, BINT_RS08875, BINT_RS09465, BINT_RS10690, treC, BINT_RS09510, BINT_RS09515, BINT_RS07135, BINT_RS09475, glgP, BINT_RS05770, glgA, treP